One subsystem of SRR22360832_bin.23 (ParkinsonLab/Chicken_microbiome), a genome-scale metabolic model of Candidatus Scatosoma pullistercoris: 4 reactions and 2 genes.

reaction | equation | compartment | EC | gene rule | PMID
D-Glycerate:NAD+ 2-oxidoreductase | NAD + Glycerate ⇌ H+ + NADH + Hydroxypyruvate | cytosol | 1.1.1.81 | k141_96110_11782_12684 | -
D-Glycerate:NADP+ 2-oxidoreductase | NADP + Glycerate ⇌ H+ + NADPH + Hydroxypyruvate | cytosol | 1.1.1.81 | k141_96110_11782_12684 | -
5,10-Methylenetetrahydrofolate:glycine hydroxymethyltransferase | H2O + Glycine + 5-10-Methylenetetrahydrofolate ⇌ L-Serine + Tetrahydrofolate | cytosol | 2.1.2.1 | k141_227055_1411_176 | -
5,10-methylenetetrahydromethanopterin:glycine hydroxymethyltransferase | L-Serine + H4MPT → H2O + Glycine + 5,10-Methylenetetrahydromethanopterin | cytosol | 2.1.2.1 | k141_227055_1411_176 | - Closed in the default model.

Subsystem: formaldehyde assimilation I (serine pathway)